Organism: Mus musculus (translated from human by orthology)
Evidence: text mining, prediction, high-throughput screens or automatic expansion of pathway diagrams; not curated as such by hand

Text-mined or predicted regulation:
Sp1 induces transcription of [this gene product] [ExTRI, TFactS, TRRD, DoRothEA confidence D; PMID 11223268, 17949781, 24348900]
Tp53 (Cellular tumor antigen p53) induces transcription of [this gene product] [ExTRI; PMID 23149933, 23447676]
Ar (Androgen receptor) induces transcription of [this gene product] [ExTRI; PMID 16356647]
Cebpa (CCAAT/enhancer-binding protein alpha) regulates transcription of [this gene product] [PAZAR, DoRothEA confidence D; PMID 20219941]
Ctcf (Transcriptional repressor CTCF) regulates transcription of [this gene product] [PAZAR, DoRothEA confidence D; PMID 21795385]
Ets1 (Protein C-ets-1) regulates transcription of [this gene product] [PAZAR, DoRothEA confidence D; PMID 20019798]
Hif1a (Hypoxia-inducible factor 1-alpha) induces transcription of [this gene product] [ExTRI; PMID 19144925]
Hnf4a (Hepatocyte nuclear factor 4-alpha) regulates transcription of [this gene product] [PAZAR, DoRothEA confidence D; PMID 21646355]
Klf17 (Krueppel-like factor 17) represses transcription of [this gene product] [ExTRI; PMID 24504364]
Sp3 (Transcription factor Sp3) induces transcription of [this gene product] [ExTRI; PMID 17949781]
Stat1 induces transcription of [this gene product] [ExTRI, PAZAR, DoRothEA confidence D; PMID 24963279]
Transcription factors without a cited paper, each regulates transcription of [this gene product]: Atf1, Elk1, Stat5b, Zfx, Znf639 [ReMap, DoRothEA confidence D]; Egr1, Esr1, Fos, Sox2, Tfap2c, Znf263 [PAZAR, DoRothEA confidence D]; Ep300, Nrf1 [ENCODE-proximal]; Srebf1 [JASPAR, ReMap, DoRothEA confidence C]

Target: Park7
Identifier: Q99LX0
Protein name: Parkinson disease protein 7 homolog